Subunit: HTR3B
Organism: Homo sapiens

Predicted complexes listed under this subunit:
- HTR3B, LRRC24 [hu.MAP3]